Organism: Fragaria vesca
Source: MapMan bin assignment (PLAZA 5.0)

LysM receptor kinase (3):
FvH4_1g14190 FvH4_5g26710 FvH4_5g26740

Factor (1):
FvH4_1g28430

Infection-specific kinase (2):
FvH4_5g05050, FvH4_6g50440

LysM receptor kinase (2):
FvH4_1g14270, FvH4_4g02221

Receptor kinase (1):
FvH4_1g19010

Calcium cation channel (3):
FvH4_4g02230, FvH4_4g10120, FvH4_6g26000

CCaMK-IPD3 kinase complex (2):
FvH4_5g23980, FvH4_5g27182

NSP1-NSP2 nodulation initiation complex (2):
FvH4_2g26540, FvH4_2g04140

Transcription factor (5):
FvH4_5g12940, FvH4_5g10260, FvH4_6g47880, FvH4_4g08080, FvH4_6g02490

Transcription factor (3):
FvH4_5g11570, FvH4_5g25270, FvH4_1g24430

Ubiquitin E3 ligase (2):
FvH4_1g05520, FvH4_2g38380

MapMan bin: External stimuli response > symbiont > symbiosis signalling pathway
Identifier: 26.10.1
Parent bin: External stimuli response > symbiont
Child terms with annotated genes: External stimuli response > symbiont > symbiosis signalling pathway > LysM receptor kinase (NFR1/LYK3) (3); External stimuli response > symbiont > symbiosis signalling pathway > symbiosis factor (VAPYRIN) (1); External stimuli response > symbiont > symbiosis signalling pathway > infection-specific kinase (RINRK) (2); External stimuli response > symbiont > symbiosis signalling pathway > LysM receptor kinase (NFR5/NFP) (2); External stimuli response > symbiont > symbiosis signalling pathway > receptor kinase (SymRK/DMI2) (1); External stimuli response > symbiont > symbiosis signalling pathway > calcium cation channel (DMI1/Pollux/Castor) (3); External stimuli response > symbiont > symbiosis signalling pathway > CCaMK-IPD3 kinase complex (2); External stimuli response > symbiont > symbiosis signalling pathway > NSP1-NSP2 nodulation initiation complex (2); External stimuli response > symbiont > symbiosis signalling pathway > transcription factor (ERN1) (5); External stimuli response > symbiont > symbiosis signalling pathway > transcription factor (NIN) (3); External stimuli response > symbiont > symbiosis signalling pathway > ubiquitin E3 ligase (CERBERUS/LIN) (2)
